# Pentose and glucuronate interconversions - Sulfuriferula plumbiphila
KEGG pathway splb00040
Organism: Sulfuriferula plumbiphila (Prokaryotes > Bacteria > Betaproteobacteria > Sulfuriferula)
Derived from the reference map by orthology, which does not show that the pathway is active here.
Class: Metabolism > Carbohydrate metabolism

Reactions:
- UDP-glucose <=> UDP-glucuronate. UDP-glucose + H2O + 2 NAD+ <=> UDP-glucuronate + 2 NADH + 2 H+ (R00286, EC 1.1.1.22). Catalysed by UDPglucose 6-dehydrogenase: rkpK (SFPGR_20070).
- D-Glucose 1-phosphate => UDP-glucose. UTP + D-Glucose 1-phosphate <=> Diphosphate + UDP-glucose (R00289, EC 2.7.7.9). Catalysed by UTP--glucose-1-phosphate uridylyltransferase: galU (SFPGR_24450).
- D-Ribulose 5-phosphate <=> D-Xylulose 5-phosphate (R01529, EC 5.1.3.1). Catalysed by ribulose-phosphate 3-epimerase: rpe (SFPGR_05390).
- D-Ribulose <=> D-Ribulose 5-phosphate. ATP + D-Ribulose <=> ADP + D-Ribulose 5-phosphate (R01526, EC 2.7.1.47). Catalysed by D-ribulokinase: SFPGR_18120.
